LPS core biosynthesis in Comamonas testosteroni

Class: Bacterial outer membrane biogenesis. Proteins placed by automatic annotation (unreviewed entries).

Member: lipid IVA 3-deoxy-D-manno-octulosonic acid transferase (EC 2.4.99.12). Genes: DZC30_01265 (A0A373FSC1), waaA (NCTC10698_02654, A0A8B4S610)
  lipid IVA (E. coli) + CMP-3-deoxy-beta-D-manno-octulosonate = alpha-Kdo-(2->6)-lipid IVA (E. coli) + CMP + H(+) [RHEA:28066]
